Protein biosynthesis > aminoacyl-tRNA synthetase activities > lysine-tRNA ligase
Petunia axillaris, MapMan bin assignment (PLAZA 5.0)

Identifier: 17.2.13
Parent bin: Protein biosynthesis > aminoacyl-tRNA synthetase activities

Genes assigned to this bin (4):
Peaxi162Scf00375g00035 Peaxi162Scf00904g00214 Peaxi162Scf00705g00617 Peaxi162Scf00014g00219
